Organism: Ceraceosorus bombacis. Proteins placed by automatic annotation (unreviewed entries).

Member: acyl-CoA oxidase (EC 1.3.3.6). Genes: A0A0N7LAH4, A0A0P1B8H5, A0A0P1BGV6
  a 2,3-saturated acyl-CoA + O2 = a (2E)-enoyl-CoA + H2O2 [RHEA:38959]

Pathway: peroxisomal fatty acid beta-oxidation (lipid metabolism) in Ceraceosorus bombacis.
